AGORA2 Bacillus subtilis ERR2221132: Glutathione metabolism
Organism: Bacillus subtilis ERR2221132
4 reactions and 6 genes.

reaction | equation | compartment | EC | gene rule | PMID
(5-Glutamyl)-peptide:amino-acid 5-glutamyltransferase | L-3-Cyanoalanine + L-glutamate + proton ⇌ gamma-Glutamyl-beta-cyanoalanine + Water | cytosol | 2.3.2.2 | ERR2221132.contigs.RAST.CDS.299 or ERR2221132.contigs.RAST.CDS.2680 | -
(5-Glutamyl)-peptide:amino-acid 5-glutamyltransferase | L-3-Cyanoalanine + L-glutamate + 2 proton → gamma-Glutamyl-3-aminopropiononitrile + Carbon dioxide + Water | cytosol | 2.3.2.2 | ERR2221132.contigs.RAST.CDS.2680 or ERR2221132.contigs.RAST.CDS.299 | -
Alanyl Aminopeptidase (Cys-Gly) | L-cysteinylglycine + Water → L-cysteine + Glycine | cytosol | 3.4.11.1, 3.4.11.2, 3.4.11.23, 3.4.13.-, 3.4.13.18 | (ERR2221132.contigs.RAST.CDS.271 or ERR2221132.contigs.RAST.CDS.1326) or ERR2221132.contigs.RAST.CDS.4076 or ERR2221132.contigs.RAST.CDS.3084 | -
Gamma-glutamyltransferase | L-cysteinylglycine + L-glutamate → Reduced glutathione + Water | cytosol | 2.3.2.2 | ERR2221132.contigs.RAST.CDS.2680 or ERR2221132.contigs.RAST.CDS.299 | -